Coenzyme metabolism > prenylquinone biosynthesis > accessory protein activities > accessory protein (COQ9)
Malus domestica, MapMan bin assignment (PLAZA 5.0)

Identifier: 7.8.5.3
Parent bin: Coenzyme metabolism > prenylquinone biosynthesis > accessory protein activities

Genes assigned to this bin (2):
- MD07G1063400
- MD02G1257100
